L-tryptophan biosynthesis in Undibacterium pigrum

Class: Amino-acid biosynthesis. Proteins placed by automatic annotation (unreviewed entries).

Sub-pathway: L-tryptophan from chorismate
Step 1 of 5: anthranilate synthase (EC 4.1.3.27). Genes: trpE (DFR42_11964, A0A318ILF3)
  chorismate + L-glutamine = anthranilate + pyruvate + L-glutamate + H(+) [RHEA:21732]
Step 2 of 5: anthranilate phosphoribosyltransferase (EC 2.4.2.18). Genes: trpD (DFR42_11961, A0A318IPC5)
  N-(5-phospho-beta-D-ribosyl)anthranilate + diphosphate = 5-phospho-alpha-D-ribose 1-diphosphate + anthranilate [RHEA:11768]
Step 3 of 5: phosphoribosylanthranilate isomerase (EC 5.3.1.24). Genes: trpF (DFR42_1011026, A0A318JG19)
  N-(5-phospho-beta-D-ribosyl)anthranilate = 1-(2-carboxyphenylamino)-1-deoxy-D-ribulose 5-phosphate [RHEA:21540]
Step 4 of 5: indole-3-glycerol-phosphate synthase (EC 4.1.1.48). Genes: trpC (DFR42_11960, A0A318J7Y7)
  1-(2-carboxyphenylamino)-1-deoxy-D-ribulose 5-phosphate + H(+) = (1S,2R)-1-C-(indol-3-yl)glycerol 3-phosphate + CO2 + H2O [RHEA:23476]
Step 5 of 5: tryptophan synthase (EC 4.2.1.20). Genes: trpB (DFR42_1011025, A0A318JFW2), trpA (DFR42_1011023, A0A318K2B3)
  (1S,2R)-1-C-(indol-3-yl)glycerol 3-phosphate + L-serine = D-glyceraldehyde 3-phosphate + L-tryptophan + H2O [RHEA:10532]
